A KEGG organism pathway
Organism: Dipodomys spectabilis (banner-tailed kangaroo rat) (Eukaryotes > Animals > Mammals > Rodents)
Genes are placed on KEGG's reference pathway by orthology. The organism may not use every step.

Interactions and regulation (reference wiring, genes placed by orthology):
- Tgfa activates Egfr.
- Egfr activates Shc1 group (Shc1, Shc2, Shc3, Shc4) and Pik3cb group (Pik3cb, Pik3ca, Pik3cd, Pik3r2, Pik3r1, 122123339 [PIK3CA_B_D], 122108047 [PIK3R1_2_3]).
- Egfr indirectly activates Plcg1.
- Shc1 group activates Grb2.
- Grb2 activates Sos1/Sos2.
- Sos1/Sos2 activates Hras/Kras/Nras.
- Hras/Kras/Nras activates Araf/Braf/Raf1.
- Araf/Braf/Raf1 activates Map2k1/Map2k2 by phosphorylation.
- Map2k1/Map2k2 activates Mapk1/Mapk3 by phosphorylation.
- Plcg1 activates D-myo-Inositol 1,4,5-trisphosphate and Diacylglycerol.
- Diacylglycerol activates Prkca/Prkcb/Prkcg.
- Prkca/Prkcb/Prkcg activates Elk1.
- Pik3cb group activates Phosphatidylinositol-3,4,5-trisphosphate.
- Phosphatidylinositol-3,4,5-trisphosphate activates Akt2/Akt1/Akt3.
- Akt2/Akt1/Akt3 indirectly activates Mtor.
- Akt2/Akt1/Akt3 inhibits Bad.
- Bad inhibits Bcl2l1.
- Mtor activates Rps6kb2/Rps6kb1.
- Calcium cation activates Prkca/Prkcb/Prkcg.
- Rb1 has lost its interaction with E2f1/E2f2/E2f3.
- Igf2 activates Igf1r.
- Igf1r activates Shc1 group and Pik3cb group.
- Tert activates DNA.
- Pten has lost its interaction with Phosphatidylinositol-3,4,5-trisphosphate.
- Tp53 has lost its interaction with Cdkn1a, Gadd45b/Gadd45a/Gadd45g, Bax, Bak1, Ddb2 and Polk.
- 122118979 [CDKN2A] has lost its interaction with the complex of Cdk4/Cdk6 + Ccnd1.
- The complex of Cdk4/Cdk6 + Ccnd1 phosphorylates Rb1.
- Rb1 dissociates from E2f1/E2f2/E2f3.
- Tgfb1/Tgfb2/Tgfb3 activates the complex of Tgfbr1 + Tgfbr2.
- The complex of Tgfbr1 + Tgfbr2 has lost its interaction with Smad2/Smad3.
- Smad2/Smad3 binds Smad4.
- Wnt1 group (Wnt1, Wnt2b, Wnt2, Wnt3a, Wnt3, Wnt4, Wnt5b, Wnt5a, Wnt6, Wnt7b, Wnt7a, Wnt8b, Wnt8a, Wnt9a, Wnt9b, Wnt10b, Wnt10a, Wnt11, Wnt16) activates the complex of Lrp6/Lrp5 + Fzd7 group (Fzd7, Fzd1, Fzd2, Fzd3, Fzd4, Fzd5, Fzd8, Fzd6, Fzd10, Fzd9).
- Fzd7 group activates Dvl3/Dvl2/Dvl1.
- Dvl3/Dvl2/Dvl1 binds Frat1/Frat2.
- Dvl3/Dvl2/Dvl1 inhibits Gsk3b.
- Superoxide inhibits Keap1.
- Keap1 inhibits Nfe2l2.
- Acrolein inhibits Keap1.
- Hydroperoxyl radical inhibits Keap1.
- 4-Hydroxynonenal inhibits Keap1.
- The complex of Axin1/Axin2 + Apc/Apc2 + Gsk3b inhibits the complex of Csnk1a1 group (Csnk1a1, 122113719 [CSNK1A], 122113956 [CSNK1A], 122121043 [CSNK1A]) + Ctnnb1 by phosphorylation.
- Hydrogen peroxide inhibits Keap1.
- Nitric oxide inhibits Keap1.
- Ctnnb1 activates Tcf7 group (Tcf7, Tcf7l1, Tcf7l2, Lef1).
- Tcf7 group induces expression of Myc and Ccnd1.
- Hydroxyl radical inhibits Keap1.
- Nfe2l2 induces expression of Hmox1, Nqo1, Mgst1 group (Mgst1, Mgst3, Gstm3, Gsto2, Gsto1, Mgst2, 122095885 [GST], 122095930 [GST], 122095972 [GST], 122101582 [GST], 122101584 [GST], 122101585 [GST], 122101586 [GST], 122108206 [GST], 122108215 [GST], 122108223 [GST], 122108253 [GST], 122108258 [GST], 122108271 [GST], 122108287 [GST], 122105104 [GSTP], 122105105 [GSTP]) and Txnrd2/Txnrd3/Txnrd1.
- Hgf activates Met.
- Met activates Grb2 and Gab1.
- Gab1 activates Pik3cb group.
- Akt2/Akt1/Akt3 inhibits Bad by phosphorylation.
- The complex of Arid1a/Arid1b + Actg1/Actb + Phf10/Dpf1/Dpf3 + Actl6a/Actl6b + Smarcd2/Smarcd3/Smarcd1 + Smarce1 binds the complex of Smarcb1 + Smarcc1/Smarcc2 + Smarca4/Smarca2.
- The complex of Smarcb1 + Smarcc1/Smarcc2 + Smarca4/Smarca2 binds the complex of Arid2 + Pbrm1 + Smarce1 + Brd7 + Actg1/Actb + Actl6a/Actl6b + Smarcd2/Smarcd3/Smarcd1 + Phf10/Dpf1/Dpf3.

Genes:
- Wnt2b (122104095): protein Wnt-2b [K00182]
- Wnt2 (122121825): protein Wnt-2 [K00182]
- Wnt3a (122098964): protein Wnt-3a [K00312]
- Wnt3 (122103469): proto-oncogene Wnt-3 [K00312]
- Nqo1 (122126124): NAD(P)H dehydrogenase [quinone] 1 [K00355; EC 1.6.5.2]
- Wnt4 (122115226): protein Wnt-4 [K00408]
- Wnt5b (122099575): LOW QUALITY PROTEIN: protein Wnt-5b [K00444]
- Wnt5a (122108141): protein Wnt-5a isoform X1 [K00444]
- Wnt6 (122107573): protein Wnt-6 [K00445]
- Hmox1 (122119246): heme oxygenase 1 [K00510; EC 1.14.14.18]
- Wnt7b (122096831): protein Wnt-7b [K00572]
- Wnt7a (122108198): protein Wnt-7a [K00572]
- Wnt8b (122115988): protein Wnt-8b [K00714]
- Wnt8a (122118246): protein Wnt-8a [K00714]
- 122095885: glutathione S-transferase theta-4-like [K00799; EC 2.5.1.18]
- 122095930: glutathione S-transferase theta-3 [K00799; EC 2.5.1.18]
- 122095972: glutathione S-transferase theta-1-like [K00799; EC 2.5.1.18]
- 122101582: glutathione S-transferase A2-like isoform X1 [K00799; EC 2.5.1.18]
- 122101584: glutathione S-transferase A4-like [K00799; EC 2.5.1.18]
- 122101585: glutathione S-transferase A3-like isoform X1 [K00799; EC 2.5.1.18]
- 122101586: glutathione S-transferase A4-like [K00799; EC 2.5.1.18]
- Mgst1 (122102713): microsomal glutathione S-transferase 1 [K00799; EC 2.5.1.18]
- Mgst3 (122106063): microsomal glutathione S-transferase 3 [K00799; EC 2.5.1.18]
- Gstm3 (122108196): glutathione S-transferase Mu 3 [K00799; EC 2.5.1.18]
- 122108206: glutathione S-transferase Mu 4 [K00799; EC 2.5.1.18]
- 122108215: glutathione S-transferase Mu 1-like [K00799; EC 2.5.1.18]
- 122108223: glutathione S-transferase Mu 2 isoform X1 [K00799; EC 2.5.1.18]
- 122108253: glutathione S-transferase Mu 2 [K00799; EC 2.5.1.18]
- 122108258: LOW QUALITY PROTEIN: glutathione S-transferase Mu 4-like [K00799; EC 2.5.1.18]
- 122108271: glutathione S-transferase Mu 1-like [K00799; EC 2.5.1.18]
- 122108287: glutathione S-transferase Mu 1-like isoform X1 [K00799; EC 2.5.1.18]
- Gsto2 (122115922): glutathione S-transferase omega-2 [K00799; EC 2.5.1.18]
- Gsto1 (122115966): glutathione S-transferase omega-1 [K00799; EC 2.5.1.18]
- Mgst2 (122127203): microsomal glutathione S-transferase 2 [K00799; EC 2.5.1.18]
- Pik3cb (122095294): phosphatidylinositol 4,5-bisphosphate 3-kinase catalytic subunit beta isoform [K00922; EC 2.7.1.153]
- Pik3ca (122107232): phosphatidylinositol 4,5-bisphosphate 3-kinase catalytic subunit alpha isoform [K00922; EC 2.7.1.153]
- Pik3cd (122121501): phosphatidylinositol 4,5-bisphosphate 3-kinase catalytic subunit delta isoform isoform X1 [K00922; EC 2.7.1.153]
- 122123339: phosphatidylinositol 4,5-bisphosphate 3-kinase catalytic subunit delta isoform-like [K00922; EC 2.7.1.153]
- Wnt9a (122098938): LOW QUALITY PROTEIN: protein Wnt-9a [K01064]
- Wnt9b (122103516): protein Wnt-9b [K01064]
- Pten (122115868): phosphatidylinositol 3,4,5-trisphosphate 3-phosphatase and dual-specificity protein phosphatase PTEN [K01110; EC 3.1.3.16, 3.1.3.48, 3.1.3.67]
- Plcg1 (122120202): 1-phosphatidylinositol 4,5-bisphosphate phosphodiesterase gamma-1 [K01116; EC 3.1.4.11]
- Wnt10b (122106350): protein Wnt-10b [K01357]
- Wnt10a (122107497): protein Wnt-10a [K01357]
- Wnt11 (122115365): protein Wnt-11 isoform X1 [K01384]
- Wnt16 (122121786): protein Wnt-16 [K01558]
- Apc (122118219): adenomatous polyposis coli protein isoform X1 [K02085]
- Apc2 (122122822): LOW QUALITY PROTEIN: adenomatous polyposis coli protein 2 [K02085]
- Cdk4 (122124085): cyclin-dependent kinase 4 [K02089; EC 2.7.11.22]
- Cdk6 (122111839): cyclin-dependent kinase 6 [K02091; EC 2.7.11.22]
- Ctnnb1 (122124883): catenin beta-1 [K02105]
- Axin1 (122098148): axin-1 isoform X1 [K02157]
- Bad (122105036): bcl2-associated agonist of cell death isoform X1 [K02158]
- Bax (122125840): apoptosis regulator BAX [K02159]
- Fzd2 (122103290): frizzled-2 [K02235]
- Fzd3 (122125249): frizzled-3 isoform X1 [K02329]
- Dvl3 (122096769): segment polarity protein dishevelled homolog DVL-3 [K02353]
- Dvl2 (122100418): segment polarity protein dishevelled homolog DVL-2 isoform X1 [K02353]
- Dvl1 (122127322): segment polarity protein dishevelled homolog DVL-1 isoform X1 [K02353]
- Fzd4 (122114819): frizzled-4 [K02354]
- Fzd5 (122107578): frizzled-5 [K02375]
- Fzd8 (122113306): frizzled-8 [K02375]
- Fzd6 (122102404): frizzled-6 [K02376]
- Fzd7 (122096462): frizzled-7 [K02432]
- Fzd1 (122111920): frizzled-1 [K02432]
- Tcf7 (122115432): transcription factor 7 isoform X1 [K02620]
- Pik3r2 (122100872): LOW QUALITY PROTEIN: phosphatidylinositol 3-kinase regulatory subunit beta [K02649]
- 122108047: phosphoinositide-3-kinase regulatory subunit alpha/beta/delta [K02649]
- Pik3r1 (122117343): phosphatidylinositol 3-kinase regulatory subunit alpha isoform X1 [K02649]
- Prkca (122128350): protein kinase C alpha type [K02677; EC 2.7.11.13]
- Hras (122095011): GTPase HRas isoform X1 [K02833]
- Fzd10 (122098849): frizzled-10 [K02842]
- Fzd9 (122113827): frizzled-9 [K02842]
- Lrp6 (122101230): low-density lipoprotein receptor-related protein 6 [K03068]
- Lrp5 (122104921): low-density lipoprotein receptor-related protein 5 [K03068]
- Frat1 (122115816): proto-oncogene FRAT1 [K03069]
- Gsk3b (122096813): glycogen synthase kinase-3 beta [K03083; EC 2.7.11.26]
- Frat2 (122115797): GSK-3-binding protein FRAT2 [K03096]
- Sos1 (122104519): son of sevenless homolog 1 isoform X1 [K03099]
- Sos2 (122106484): son of sevenless homolog 2 [K03099]
- Wnt1 (122106358): proto-oncogene Wnt-1 [K03209]
- Polk (122117376): DNA polymerase kappa [K03511; EC 2.7.7.7]
- Egfr (122112209): epidermal growth factor receptor isoform X1 [K04361; EC 2.7.10.1]
- Grb2 (122128376): growth factor receptor-bound protein 2 isoform X1 [K04364]
- Braf (122105936): serine/threonine-protein kinase B-raf isoform X1 [K04365; EC 2.7.11.1]
- Raf1 (122107826): RAF proto-oncogene serine/threonine-protein kinase isoform X1 [K04366; EC 2.7.11.1]
- Map2k1 (122114391): dual specificity mitogen-activated protein kinase kinase 1 isoform X1 [K04368; EC 2.7.12.2]
- Map2k2 (122099331): dual specificity mitogen-activated protein kinase kinase 2 [K04369; EC 2.7.12.2]
- Mapk1 (122095844): mitogen-activated protein kinase 1 [K04371; EC 2.7.11.24]
- Mapk3 (122096287): mitogen-activated protein kinase 3 [K04371; EC 2.7.11.24]
- Elk1 (122098786): ETS domain-containing protein Elk-1 isoform X1 [K04375]
- Myc (122102408): myc proto-oncogene protein [K04377]
- Axin2 (122094958): axin-2 [K04385]
- Tgfbr2 (122096026): TGF-beta receptor type-2 [K04388; EC 2.7.11.30]
- Gadd45b (122099301): growth arrest and DNA damage-inducible protein GADD45 beta [K04402]
- Gadd45a (122104319): growth arrest and DNA damage-inducible protein GADD45 alpha [K04402]
- Gadd45g (122113654): growth arrest and DNA damage-inducible protein GADD45 gamma [K04402]
- Tp53 (122100440): cellular tumor antigen p53 [K04451]
- Akt2 (122097416): RAC-beta serine/threonine-protein kinase [K04456; EC 2.7.11.1]
- Akt1 (122101263): RAC-alpha serine/threonine-protein kinase [K04456; EC 2.7.11.1]
- Akt3 (122126696): RAC-gamma serine/threonine-protein kinase isoform X1 [K04456; EC 2.7.11.1]
- Tcf7l1 (122116902): transcription factor 7-like 1 [K04490]
- Tcf7l2 (122115716): transcription factor 7-like 2 isoform X1 [K04491]
- Lef1 (122127220): lymphoid enhancer-binding factor 1 isoform X1 [K04492]
- Smad2 (122104270): mothers against decapentaplegic homolog 2 [K04500]
- Smad4 (122104309): mothers against decapentaplegic homolog 4 [K04501]
- Ccnd1 (122099882): G1/S-specific cyclin-D1 [K04503]
- Bcl2l1 (122120267): bcl-2-like protein 1 isoform X1 [K04570]
- Tgfbr1 (122121204): TGF-beta receptor type-1 [K04674; EC 2.7.11.30]
- Rps6kb2 (122105362): ribosomal protein S6 kinase beta-2 isoform X1 [K04688; EC 2.7.11.1]
- Rps6kb1 (122117335): ribosomal protein S6 kinase beta-1 isoform X1 [K04688; EC 2.7.11.1]
- Igf1r (122123999): insulin-like growth factor 1 receptor isoform X1 [K05087; EC 2.7.10.1]
- Met (122121823): hepatocyte growth factor receptor [K05099; EC 2.7.10.1]
- Hgf (122111940): hepatocyte growth factor isoform X1 [K05460]
- Nfe2l2 (122114985): nuclear factor erythroid 2-related factor 2 isoform X1 [K05638]
- Actg1 (122099409): actin, cytoplasmic 2 [K05692]
- Actb (122113601): actin, cytoplasmic 1 [K05692]
- Shc1 (122109169): SHC-transforming protein 1 isoform X1 [K06279]
- Rb1 (122112815): retinoblastoma-associated protein [K06618]
- E2f3 (122107009): transcription factor E2F3 isoform X1 [K06620]
- 122118979: cyclin-dependent kinase inhibitor 2A [K06621]
- Cdkn1a (122111380): cyclin-dependent kinase inhibitor 1 [K06625]
- Mtor (122121508): serine/threonine-protein kinase mTOR [K07203; EC 2.7.11.1]
- Kras (122098841): GTPase KRas isoform X1 [K07827]
- Nras (122118367): GTPase NRas [K07828]
- Tgfa (122125176): protransforming growth factor alpha [K08774]
- Araf (122098764): serine/threonine-protein kinase A-Raf [K08845; EC 2.7.11.1]
- 122113719: casein kinase I-like [K08957; EC 2.7.11.1]
- 122113956: casein kinase I-like [K08957; EC 2.7.11.1]
- Csnk1a1 (122118200): casein kinase I isoform X1 [K08957; EC 2.7.11.1]
- 122121043: casein kinase I-like isoform X1 [K08957; EC 2.7.11.1]
- E2f2 (122115181): transcription factor E2F2 isoform X1 [K09389]
- Gab1 (122127211): GRB2-associated-binding protein 1 isoform X1 [K09593]
- Ddb2 (122104989): DNA damage-binding protein 2 [K10140]
- Keap1 (122119563): kelch-like ECH-associated protein 1 isoform X1 [K10456]
- Tert (122121024): telomerase reverse transcriptase [K11126; EC 2.7.7.49]
- Actl6a (122099226): actin-like protein 6A [K11340]
- Smarca4 (122119567): transcription activator BRG1 isoform X1 [K11647; EC 5.6.2.-]
- Smarca2 (122124644): probable global transcription activator SNF2L2 isoform X1 [K11647; EC 5.6.2.-]
- Smarcb1 (122095858): SWI/SNF-related matrix-associated actin-dependent regulator of chromatin subfamily B member 1 isoform X1 [K11648]
- Smarcc1 (122095603): SWI/SNF complex subunit SMARCC1 [K11649]
- Smarcc2 (122124091): SWI/SNF complex subunit SMARCC2 isoform X1 [K11649]
- Smarcd2 (122101999): SWI/SNF-related matrix-associated actin-dependent regulator of chromatin subfamily D member 2 [K11650]
- Smarcd3 (122105899): SWI/SNF-related matrix-associated actin-dependent regulator of chromatin subfamily D member 3 isoform X1 [K11650]
- Smarcd1 (122106323): SWI/SNF-related matrix-associated actin-dependent regulator of chromatin subfamily D member 1 [K11650]
- Smarce1 (122103239): SWI/SNF-related matrix-associated actin-dependent regulator of chromatin subfamily E member 1 [K11651]
- Actl6b (122113818): actin-like protein 6B [K11652]
- Arid1a (122115149): AT-rich interactive domain-containing protein 1A isoform X1 [K11653]
- Arid1b (122127537): AT-rich interactive domain-containing protein 1B isoform X1 [K11653]
- Brd7 (122119363): bromodomain-containing protein 7 [K11723]
- Pbrm1 (122107862): protein polybromo-1 isoform X1 [K11757]
- Arid2 (122106253): AT-rich interactive domain-containing protein 2 [K11765]
- Tgfb1 (122097410): transforming growth factor beta-1 proprotein [K13375]
- Tgfb2 (122109464): transforming growth factor beta-2 proprotein isoform X1 [K13376]
- Tgfb3 (122118877): transforming growth factor beta-3 proprotein isoform X1 [K13377]
- Igf2 (122102070): insulin-like growth factor II [K13769]
- Bak1 (122111128): bcl-2 homologous antagonist/killer isoform X1 [K14021]
- Shc2 (122122823): SHC-transforming protein 2 [K17447]
- Shc3 (122113790): SHC-transforming protein 3 [K17448]
- Shc4 (122114464): LOW QUALITY PROTEIN: SHC-transforming protein 4 [K17449]
- E2f1 (122120305): transcription factor E2F1 isoform X1 [K17454]
- Prkcb (122116145): protein kinase C beta type isoform X1 [K19662; EC 2.7.11.13]
- Prkcg (122110671): protein kinase C gamma type isoform X1 [K19663; EC 2.7.11.13]
- Txnrd2 (122095905): thioredoxin reductase 2, mitochondrial isoform X1 [K22182; EC 1.8.1.9]
- Txnrd3 (122108251): thioredoxin reductase 3 isoform X1 [K22182; EC 1.8.1.9]
- Txnrd1 (122119134): thioredoxin reductase 1, cytoplasmic [K22182; EC 1.8.1.9]
- Phf10 (122097240): PHD finger protein 10 isoform X1 [K22197]
- Dpf1 (122097617): zinc finger protein neuro-d4 isoform X1 [K22198]
- Dpf3 (122118829): zinc finger protein DPF3 isoform X1 [K22198]
- Smad3 (122114693): mothers against decapentaplegic homolog 3 [K23605]
- 122105104: glutathione S-transferase P isoform X1 [K23790; EC 2.5.1.18]
- 122105105: glutathione S-transferase P-like isoform X1 [K23790; EC 2.5.1.18]

The pathway described above: Hepatocellular carcinoma - Dipodomys spectabilis (banner-tailed kangaroo rat)
KEGG pathway dsp05225
Class: Human Diseases > Cancer: specific types

Hepatocellular carcinoma (HCC) is a major type of primary liver cancer and one of the rare human neoplasms etiologically linked to viral factors. It has been shown that, after HBV/HCV infection and alcohol or aflatoxin B1 exposure, genetic and epigenetic changes occur. The recurrent mutated genes were found to be highly enriched in multiple key driver signaling processes, including telomere maintenance, TP53, cell cycle regulation, the Wnt/beta-catenin pathway (CTNNB1 and AXIN1), the phosphatidylinositol-3 kinase (PI3K)/AKT/mammalian target of rapamycin (mTOR) pathway. Recent studies using whole-exome sequencing have revealed recurrent mutations in new driver genes involved in the chromatin remodelling (ARID1A and ARID2) and the oxidative stress (NFE2L2) pathways.
